Regulon: Zpz_sc01918.1.g00050.1.am.mk targets (part 16 of 17)
Species: Zoysia pacifica
Database: PlantRegMap

Genes with the motif in their promoter, continued:
Zpz_sc01591.1.g00090.1.sm.mkhc Zpz_sc00048.1.g00330.1.sm.mkhc Zpz_sc01312.1.g00060.1.sm.mk Zpz_sc00379.1.g00030.1.am.mk Zpz_sc01676.1.g00070.1.am.mk Zpz_sc03284.1.g00010.1.sm.mk Zpz_sc00289.1.g00050.1.sm.mk Zpz_sc00425.1.g00250.1.sm.mk Zpz_sc06030.1.g00010.1.am.mk Zpz_sc00274.1.g00440.1.am.mk Zpz_sc00506.1.g00140.1.sm.mkhc Zpz_sc01614.1.g00040.1.am.mk Zpz_sc00161.1.g00640.1.sm.mk Zpz_sc06741.1.g00010.1.sm.mk Zpz_sc02897.1.g00050.1.sm.mkhc Zpz_sc00165.1.g00420.1.sm.mkhc Zpz_sc00058.1.g00450.1.sm.mk Zpz_sc02445.1.g00060.1.sm.mk Zpz_sc00298.1.g00410.1.am.mk Zpz_sc00191.1.g00070.1.es.mkhc Zpz_sc00196.1.g00420.1.am.mk Zpz_sc00459.1.g00130.1.sm.mk Zpz_sc01659.1.g00030.1.sm.mkhc Zpz_sc06562.1.g00010.1.am.mk Zpz_sc02641.1.g00040.1.sm.mkhc
Zpz_sc00418.1.g00290.1.sm.mkhc Zpz_sc07192.1.g00010.1.sm.mk Zpz_sc03347.1.g00030.1.sm.mkhc Zpz_sc02871.1.g00010.1.sm.mkhc Zpz_sc00175.1.g00440.1.am.mk Zpz_sc00039.1.g00580.1.sm.mkhc Zpz_sc00532.1.g00330.1.sm.mkhc Zpz_sc00951.1.g00090.1.sm.mkhc Zpz_sc02252.1.g00130.1.sm.mkhc Zpz_sc02137.1.g00120.1.am.mk Zpz_sc01196.1.g00180.1.am.mk Zpz_sc00899.1.g00090.1.sm.mkhc Zpz_sc01267.1.g00040.1.sm.mk Zpz_sc01373.1.g00130.1.sm.mkhc Zpz_sc03267.1.g00030.1.am.mk Zpz_sc00074.1.g00400.1.sm.mkhc Zpz_sc00012.1.g00240.1.sm.mkhc Zpz_sc01591.1.g00030.1.sm.mk Zpz_sc00637.1.g00080.1.am.mk Zpz_sc02182.1.g00010.1.sm.mkhc Zpz_sc00176.1.g00060.1.sm.mk Zpz_sc00546.1.g00020.1.am.mk Zpz_sc01051.1.g00140.1.sm.mkhc Zpz_sc02353.1.g00060.1.sm.mkhc Zpz_sc00487.1.g00030.1.am.mk
Zpz_sc02188.1.g00050.1.sm.mkhc Zpz_sc00768.1.g00060.1.am.mk Zpz_sc00160.1.g00340.1.sm.mkhc Zpz_sc04621.1.g00010.1.sm.mk Zpz_sc01610.1.g00140.1.am.mkhc Zpz_sc01003.1.g00180.1.am.mk Zpz_sc01879.1.g00030.1.am.mk Zpz_sc01527.1.g00160.1.sm.mkhc Zpz_sc00026.1.g00090.1.am.mk Zpz_sc00780.1.g00300.1.am.mk Zpz_sc01374.1.g00020.1.am.mk Zpz_sc00169.1.g00590.1.sm.mkhc Zpz_sc02057.1.g00040.1.sm.mk Zpz_sc03745.1.g00040.1.am.mk Zpz_sc00227.1.g00410.1.am.mk Zpz_sc02688.1.g00140.1.am.mk Zpz_sc01392.1.g00020.1.sm.mkhc Zpz_sc00863.1.g00070.1.am.mk Zpz_sc03066.1.g00050.1.sm.mkhc Zpz_sc00393.1.g00070.1.sm.mk Zpz_sc00779.1.g00020.1.sm.mkhc Zpz_sc00003.1.g01690.1.sm.mk Zpz_sc00058.1.g00670.1.am.mk Zpz_sc00268.1.g00030.1.am.mk Zpz_sc00158.1.g00500.1.sm.mk
Zpz_sc01066.1.g00280.1.am.mk Zpz_sc02228.1.g00030.1.sm.mkhc Zpz_sc02237.1.g00050.1.am.mk Zpz_sc01864.1.g00100.1.am.mk Zpz_sc00521.1.g00260.1.am.mkhc Zpz_sc02206.1.g00110.1.am.mk Zpz_sc01966.1.g00030.1.sm.mk Zpz_sc04284.1.g00030.1.sm.mkhc Zpz_sc01591.1.g00150.1.sm.mkhc Zpz_sc03091.1.g00020.1.am.mk Zpz_sc00321.1.g00010.1.sm.mkhc Zpz_sc01164.1.g00230.1.am.mk Zpz_sc00915.1.g00260.1.sm.mkhc Zpz_sc01641.1.g00060.1.sm.mkhc Zpz_sc01793.1.g00070.1.sm.mk Zpz_sc00597.1.g00040.1.sm.mk Zpz_sc00370.1.g00300.1.am.mk Zpz_sc02078.1.g00050.1.sm.mk Zpz_sc02375.1.g00080.1.sm.mkhc Zpz_sc01720.1.g00200.1.es.mkhc Zpz_sc00099.1.g00160.1.sm.mk Zpz_sc01445.1.g00170.1.am.mk Zpz_sc00937.1.g00180.1.sm.mkhc Zpz_sc01374.1.g00040.1.sm.mkhc Zpz_sc03796.1.g00010.1.sm.mkhc
Zpz_sc03144.1.g00040.1.am.mk Zpz_sc04606.1.g00010.1.am.mk Zpz_sc02089.1.g00080.1.sm.mkhc Zpz_sc00012.1.g00790.1.sm.mk Zpz_sc00004.1.g01790.1.sm.mkhc Zpz_sc00254.1.g00150.1.sm.mk Zpz_sc00863.1.g00030.1.sm.mkhc Zpz_sc02181.1.g00100.1.sm.mkhc Zpz_sc05000.1.g00010.1.am.mk Zpz_sc01383.1.g00130.1.am.mk Zpz_sc00243.1.g00400.1.am.mk Zpz_sc00941.1.g00100.1.sm.mkhc Zpz_sc00901.1.g00070.1.sm.mk Zpz_sc01841.1.g00070.1.sm.mk Zpz_sc05811.1.g00020.1.am.mk Zpz_sc00995.1.g00230.1.sm.mkhc Zpz_sc00266.1.g00340.1.sm.mkhc Zpz_sc00685.1.g00040.1.sm.mk Zpz_sc03740.1.g00030.1.am.mk Zpz_sc00024.1.g00240.1.sm.mk Zpz_sc00461.1.g00200.1.am.mk Zpz_sc01265.1.g00090.1.sm.mk Zpz_sc04228.1.g00010.1.am.mk Zpz_sc01900.1.g00060.1.am.mkhc Zpz_sc00413.1.g00160.1.sm.mkhc
Zpz_sc01198.1.g00220.1.sm.mk Zpz_sc02968.1.g00080.1.am.mk Zpz_sc00858.1.g00120.1.sm.mkhc Zpz_sc00328.1.g00150.1.am.mk Zpz_sc00020.1.g01140.1.am.mk Zpz_sc05379.1.g00010.1.am.mk Zpz_sc00050.1.g00640.1.am.mk Zpz_sc00001.1.g00630.1.am.mk Zpz_sc00125.1.g00320.1.sm.mk Zpz_sc03028.1.g00080.1.am.mkhc Zpz_sc03382.1.g00010.1.am.mk Zpz_sc00236.1.g00480.1.sm.mkhc Zpz_sc02446.1.g00110.1.am.mk Zpz_sc01354.1.g00030.1.am.mk Zpz_sc00121.1.g00020.1.sm.mkhc Zpz_sc00556.1.g00230.1.am.mkhc Zpz_sc01019.1.g00130.1.sm.mkhc Zpz_sc00109.1.g00580.1.am.mkhc Zpz_sc00389.1.g00310.1.am.mk Zpz_sc01329.1.g00040.1.am.mk Zpz_sc01607.1.g00030.1.am.mk Zpz_sc03523.1.g00090.1.sm.mk Zpz_sc00836.1.g00050.1.am.mk Zpz_sc10599.1.g00010.1.am.mk Zpz_sc00407.1.g00270.1.am.mkhc
Zpz_sc00904.1.g00080.1.sm.mkhc Zpz_sc00789.1.g00040.1.sm.mk Zpz_sc00005.1.g00400.1.sm.mkhc Zpz_sc00680.1.g00140.1.am.mk Zpz_sc00134.1.g00650.1.sm.mkhc Zpz_sc00453.1.g00240.1.sm.mkhc Zpz_sc00394.1.g00250.1.am.mk Zpz_sc01425.1.g00020.1.sm.mk Zpz_sc00268.1.g00190.1.sm.mk Zpz_sc00134.1.g00410.1.sm.mk Zpz_sc06171.1.g00010.1.am.mk Zpz_sc00848.1.g00020.1.am.mk Zpz_sc01055.1.g00160.1.am.mk Zpz_sc01718.1.g00010.1.am.mk Zpz_sc00001.1.g02690.1.sm.mk Zpz_sc01894.1.g00170.1.sm.mkhc Zpz_sc01077.1.g00110.1.sm.mk Zpz_sc00064.1.g00410.1.sm.mkhc Zpz_sc00423.1.g00010.1.am.mk Zpz_sc00124.1.g00340.1.am.mk Zpz_sc02399.1.g00020.1.am.mk Zpz_sc04492.1.g00020.1.am.mk Zpz_sc00999.1.g00280.1.am.mk Zpz_sc04175.1.g00010.1.am.mk Zpz_sc03808.1.g00050.1.sm.mkhc
Zpz_sc00938.1.g00170.1.am.mk Zpz_sc00767.1.g00060.1.am.mk Zpz_sc02705.1.g00080.1.sm.mkhc Zpz_sc00206.1.g00030.1.sm.mkhc Zpz_sc01655.1.g00100.1.am.mk Zpz_sc03049.1.g00030.1.sm.mk Zpz_sc01631.1.g00120.1.am.mk Zpz_sc00865.1.g00100.1.sm.mkhc Zpz_sc03816.1.g00060.1.am.mk Zpz_sc01494.1.g00060.1.am.mk Zpz_sc04582.1.g00010.1.sm.mk Zpz_sc01915.1.g00010.1.sm.mkhc Zpz_sc01050.1.g00030.1.am.mkhc Zpz_sc00508.1.g00050.1.am.mk Zpz_sc02331.1.g00070.1.sm.mkhc Zpz_sc00635.1.g00280.1.sm.mk Zpz_sc00234.1.g00470.1.sm.mkhc Zpz_sc00373.1.g00300.1.am.mk Zpz_sc03211.1.g00080.1.sm.mkhc Zpz_sc00171.1.g00520.1.sm.mkhc Zpz_sc00814.1.g00110.1.sm.mkhc Zpz_sc00472.1.g00020.1.sm.mk Zpz_sc01003.1.g00040.1.am.mk Zpz_sc00584.1.g00340.1.am.mk Zpz_sc00470.1.g00220.1.am.mk
Zpz_sc04907.1.g00020.1.am.mk Zpz_sc05584.1.g00030.1.am.mk Zpz_sc01858.1.g00040.1.am.mk Zpz_sc00363.1.g00200.1.am.mkhc Zpz_sc01050.1.g00010.1.sm.mk Zpz_sc09957.1.g00010.1.am.mk Zpz_sc01549.1.g00070.1.am.mk Zpz_sc07285.1.g00010.1.am.mk Zpz_sc03608.1.g00040.1.sm.mkhc Zpz_sc00865.1.g00210.1.sm.mk Zpz_sc00717.1.g00130.1.sm.mkhc Zpz_sc01514.1.g00040.1.am.mk Zpz_sc00396.1.g00100.1.am.mk Zpz_sc01899.1.g00030.1.sm.mk Zpz_sc01630.1.g00030.1.am.mk Zpz_sc02648.1.g00080.1.am.mk Zpz_sc01473.1.g00030.1.am.mk Zpz_sc00834.1.g00050.1.am.mk Zpz_sc03611.1.g00010.1.am.mk Zpz_sc00550.1.g00370.1.sm.mk Zpz_sc00085.1.g00070.1.sm.mk Zpz_sc00045.1.g00210.1.sm.mk Zpz_sc03294.1.g00040.1.am.mk Zpz_sc03528.1.g00050.1.am.mk Zpz_sc06444.1.g00010.1.sm.mk
Zpz_sc02681.1.g00070.1.sm.mkhc Zpz_sc03583.1.g00050.1.am.mk Zpz_sc00886.1.g00120.1.sm.mkhc Zpz_sc00529.1.g00270.1.sm.mk Zpz_sc05660.1.g00030.1.sm.mkhc Zpz_sc00867.1.g00180.1.am.mk Zpz_sc03837.1.g00010.1.am.mk Zpz_sc01493.1.g00040.1.am.mk Zpz_sc00302.1.g00180.1.sm.mkhc Zpz_sc05778.1.g00010.1.am.mk Zpz_sc01681.1.g00130.1.sm.mkhc Zpz_sc00149.1.g00350.1.am.mk Zpz_sc00259.1.g00380.1.sm.mkhc Zpz_sc00409.1.g00020.1.sm.mkhc Zpz_sc00002.1.g00350.1.am.mk Zpz_sc00452.1.g00010.1.am.mk Zpz_sc00077.1.g00810.1.am.mk Zpz_sc00395.1.g00070.1.am.mk Zpz_sc02075.1.g00170.1.sm.mkhc Zpz_sc02359.1.g00020.1.sm.mkhc Zpz_sc00792.1.g00010.1.am.mk Zpz_sc00169.1.g00100.1.sm.mkhc Zpz_sc00423.1.g00140.1.am.mk Zpz_sc00998.1.g00220.1.sm.mk Zpz_sc01328.1.g00020.1.sm.mk
Zpz_sc06486.1.g00020.1.sm.mk Zpz_sc00768.1.g00210.1.sm.mkhc Zpz_sc04755.1.g00040.1.sm.mkhc Zpz_sc00032.1.g00710.1.am.mkhc Zpz_sc01024.1.g00050.1.sm.mk Zpz_sc04497.1.g00030.1.am.mk Zpz_sc00206.1.g00460.1.sm.mk Zpz_sc01425.1.g00220.1.sm.mkhc Zpz_sc00531.1.g00250.1.sm.mk Zpz_sc00655.1.g00070.1.am.mk Zpz_sc00260.1.g00150.1.sm.mk Zpz_sc00175.1.g00340.1.sm.mk Zpz_sc00472.1.g00030.1.sm.mk Zpz_sc05580.1.g00010.1.sm.mk Zpz_sc00528.1.g00230.1.sm.mkhc Zpz_sc02958.1.g00100.1.am.mk Zpz_sc00308.1.g00170.1.am.mk Zpz_sc01418.1.g00110.1.sm.mkhc Zpz_sc03972.1.g00030.1.sm.mkhc Zpz_sc02709.1.g00030.1.sm.mkhc Zpz_sc00234.1.g00250.1.sm.mk Zpz_sc00250.1.g00100.1.am.mk Zpz_sc01387.1.g00140.1.es.mkhc Zpz_sc06315.1.g00030.1.am.mk Zpz_sc00231.1.g00180.1.am.mk
Zpz_sc02036.1.g00040.1.sm.mkhc Zpz_sc03118.1.g00070.1.sm.mk Zpz_sc02047.1.g00030.1.sm.mkhc Zpz_sc04050.1.g00050.1.sm.mkhc Zpz_sc00243.1.g00020.1.sm.mkhc Zpz_sc01481.1.g00110.1.am.mk Zpz_sc02051.1.g00050.1.sm.mkhc Zpz_sc00554.1.g00350.1.am.mk Zpz_sc03344.1.g00030.1.sm.mk Zpz_sc02655.1.g00030.1.am.mkhc Zpz_sc00636.1.g00160.1.sm.mkhc Zpz_sc02794.1.g00070.1.am.mk Zpz_sc02448.1.g00050.1.am.mk Zpz_sc02864.1.g00050.1.sm.mkhc Zpz_sc01101.1.g00060.1.sm.mkhc Zpz_sc07357.1.g00010.1.es.mkhc Zpz_sc00435.1.g00420.1.am.mk Zpz_sc00292.1.g00070.1.am.mkhc Zpz_sc00964.1.g00160.1.am.mk Zpz_sc01078.1.g00270.1.am.mk Zpz_sc00196.1.g00500.1.sm.mkhc Zpz_sc01417.1.g00100.1.sm.mkhc Zpz_sc03269.1.g00060.1.sm.mk Zpz_sc00775.1.g00250.1.sm.mk Zpz_sc00493.1.g00020.1.sm.mkhc
Zpz_sc00085.1.g00010.1.am.mk Zpz_sc00559.1.g00190.1.sm.mkhc Zpz_sc00654.1.g00060.1.sm.mkhc Zpz_sc02548.1.g00040.1.am.mk Zpz_sc00192.1.g00430.1.sm.mk Zpz_sc02509.1.g00130.1.am.mk Zpz_sc00284.1.g00270.1.sm.mkhc Zpz_sc01248.1.g00110.1.am.mk Zpz_sc00975.1.g00060.1.sm.mkhc Zpz_sc01677.1.g00080.1.sm.mk Zpz_sc00537.1.g00220.1.am.mkhc Zpz_sc00987.1.g00050.1.am.mk Zpz_sc00559.1.g00280.1.am.mk Zpz_sc00706.1.g00160.1.sm.mk Zpz_sc05219.1.g00020.1.am.mk Zpz_sc00632.1.g00350.1.am.mkhc Zpz_sc00045.1.g00480.1.am.mkhc Zpz_sc00691.1.g00100.1.sm.mkhc Zpz_sc01402.1.g00190.1.sm.mkhc Zpz_sc05334.1.g00010.1.sm.mk Zpz_sc00576.1.g00280.1.sm.mk Zpz_sc03298.1.g00070.1.am.mk Zpz_sc00001.1.g00530.1.sm.mkhc Zpz_sc01092.1.g00080.1.sm.mkhc Zpz_sc03607.1.g00030.1.am.mk
Zpz_sc02353.1.g00080.1.sm.mk Zpz_sc03193.1.g00010.1.am.mk Zpz_sc01559.1.g00250.1.am.mk Zpz_sc02477.1.g00010.1.am.mk Zpz_sc02141.1.g00050.1.am.mk Zpz_sc00052.1.g00090.1.sm.mk Zpz_sc00709.1.g00050.1.am.mk Zpz_sc01871.1.g00140.1.am.mk Zpz_sc01131.1.g00040.1.am.mk Zpz_sc00527.1.g00100.1.am.mkhc Zpz_sc00782.1.g00220.1.am.mk Zpz_sc00809.1.g00100.1.sm.mk Zpz_sc01287.1.g00020.1.am.mk Zpz_sc00438.1.g00270.1.am.mkhc Zpz_sc00910.1.g00040.1.am.mk Zpz_sc01703.1.g00120.1.sm.mk Zpz_sc00016.1.g00520.1.sm.mkhc Zpz_sc01891.1.g00120.1.am.mk Zpz_sc00020.1.g00280.1.sm.mkhc Zpz_sc01728.1.g00040.1.am.mk Zpz_sc00414.1.g00130.1.sm.mkhc Zpz_sc01536.1.g00240.1.am.mk Zpz_sc01011.1.g00070.1.sm.mkhc Zpz_sc00985.1.g00120.1.am.mk Zpz_sc00039.1.g00850.1.am.mk
Zpz_sc02863.1.g00060.1.am.mk Zpz_sc02764.1.g00080.1.am.mk Zpz_sc00283.1.g00020.1.sm.mkhc Zpz_sc00656.1.g00070.1.am.mk Zpz_sc01022.1.g00020.1.sm.mk Zpz_sc02296.1.g00010.1.sm.mkhc Zpz_sc01156.1.g00080.1.sm.mkhc Zpz_sc01908.1.g00060.1.am.mk Zpz_sc00104.1.g00040.1.am.mk Zpz_sc00699.1.g00420.1.sm.mkhc Zpz_sc01070.1.g00120.1.sm.mk Zpz_sc02077.1.g00060.1.am.mk Zpz_sc04046.1.g00040.1.sm.mkhc Zpz_sc01426.1.g00050.1.am.mkhc Zpz_sc01992.1.g00030.1.sm.mkhc Zpz_sc01156.1.g00020.1.sm.mkhc Zpz_sc00184.1.g00130.1.sm.mk Zpz_sc00420.1.g00060.1.am.mk Zpz_sc00371.1.g00420.1.sm.mk Zpz_sc02223.1.g00060.1.sm.mk Zpz_sc00817.1.g00120.1.sm.mk Zpz_sc01127.1.g00120.1.sm.mkhc Zpz_sc03478.1.g00020.1.am.mk Zpz_sc03583.1.g00070.1.am.mk Zpz_sc01518.1.g00130.1.sm.mkhc
Zpz_sc00360.1.g00290.1.sm.mkhc Zpz_sc00003.1.g00680.1.am.mk Zpz_sc00103.1.g00050.1.sm.mkhc Zpz_sc02656.1.g00040.1.sm.mk Zpz_sc03210.1.g00050.1.am.mk Zpz_sc01633.1.g00120.1.am.mk Zpz_sc00056.1.g00230.1.sm.mk Zpz_sc00239.1.g00030.1.sm.mk Zpz_sc00029.1.g00580.1.sm.mk Zpz_sc03316.1.g00010.1.am.mk Zpz_sc00050.1.g00910.1.sm.mk Zpz_sc00968.1.g00070.1.am.mk Zpz_sc00854.1.g00190.1.sm.mk Zpz_sc01749.1.g00050.1.sm.mk Zpz_sc00028.1.g00230.1.am.mk Zpz_sc01941.1.g00050.1.am.mk Zpz_sc00708.1.g00020.1.sm.mkhc Zpz_sc02416.1.g00160.1.sm.mkhc Zpz_sc02063.1.g00010.1.sm.mk Zpz_sc00566.1.g00050.1.sm.mkhc Zpz_sc00096.1.g00590.1.am.mkhc Zpz_sc01658.1.g00190.1.sm.mkhc Zpz_sc01467.1.g00150.1.am.mk Zpz_sc00045.1.g00380.1.sm.mk Zpz_sc02066.1.g00020.1.am.mk
Zpz_sc00158.1.g00630.1.sm.mk Zpz_sc01745.1.g00130.1.sm.mk Zpz_sc00140.1.g00560.1.am.mkhc Zpz_sc04894.1.g00030.1.am.mk Zpz_sc00091.1.g00040.1.es.mkhc Zpz_sc00008.1.g01250.1.sm.mk Zpz_sc00032.1.g00210.1.am.mkhc Zpz_sc01179.1.g00270.1.am.mk Zpz_sc04414.1.g00040.1.sm.mk Zpz_sc02278.1.g00080.1.am.mk Zpz_sc00026.1.g01120.1.am.mk Zpz_sc02563.1.g00090.1.am.mkhc Zpz_sc00187.1.g00110.1.sm.mk Zpz_sc00047.1.g00350.1.sm.mkhc Zpz_sc00527.1.g00170.1.sm.mkhc Zpz_sc01019.1.g00040.1.sm.mkhc Zpz_sc02207.1.g00040.1.sm.mkhc Zpz_sc00074.1.g00040.1.sm.mk Zpz_sc00174.1.g00310.1.am.mkhc Zpz_sc00033.1.g00380.1.sm.mkhc Zpz_sc02204.1.g00110.1.sm.mkhc Zpz_sc03018.1.g00070.1.sm.mk Zpz_sc02448.1.g00120.1.am.mk Zpz_sc08236.1.g00010.1.am.mk Zpz_sc00058.1.g00080.1.sm.mkhc
Zpz_sc00226.1.g00260.1.am.mk Zpz_sc00032.1.g00630.1.am.mkhc Zpz_sc00017.1.g00450.1.sm.mk Zpz_sc00524.1.g00050.1.sm.mkhc Zpz_sc00103.1.g00660.1.am.mk Zpz_sc02238.1.g00090.1.am.mk Zpz_sc01121.1.g00190.1.am.mk Zpz_sc00984.1.g00090.1.es.mkhc Zpz_sc02218.1.g00030.1.sm.mk Zpz_sc01329.1.g00130.1.sm.mk Zpz_sc01294.1.g00040.1.sm.mkhc Zpz_sc01469.1.g00060.1.sm.mkhc Zpz_sc00720.1.g00090.1.sm.mk Zpz_sc07080.1.g00020.1.am.mk Zpz_sc00281.1.g00390.1.am.mk Zpz_sc03187.1.g00020.1.sm.mkhc Zpz_sc00970.1.g00140.1.sm.mk Zpz_sc00820.1.g00060.1.am.mk Zpz_sc00106.1.g00090.1.am.mk Zpz_sc00141.1.g00430.1.am.mk Zpz_sc03069.1.g00020.1.am.mk Zpz_sc00859.1.g00010.1.am.mk Zpz_sc07493.1.g00010.1.sm.mk Zpz_sc00376.1.g00160.1.sm.mk Zpz_sc03120.1.g00010.1.sm.mk
Zpz_sc00275.1.g00160.1.sm.mkhc Zpz_sc02092.1.g00170.1.sm.mkhc Zpz_sc01365.1.g00040.1.sm.mkhc Zpz_sc01948.1.g00080.1.sm.mkhc Zpz_sc02054.1.g00060.1.am.mk Zpz_sc00017.1.g00250.1.sm.mkhc Zpz_sc00268.1.g00100.1.am.mk Zpz_sc00986.1.g00150.1.sm.mk Zpz_sc02044.1.g00040.1.am.mk Zpz_sc00345.1.g00130.1.sm.mkhc Zpz_sc00175.1.g00170.1.am.mk Zpz_sc01299.1.g00090.1.am.mk Zpz_sc03438.1.g00050.1.am.mk Zpz_sc00200.1.g00040.1.sm.mk Zpz_sc04395.1.g00020.1.sm.mkhc Zpz_sc00939.1.g00120.1.am.mk Zpz_sc02994.1.g00050.1.sm.mk Zpz_sc00684.1.g00140.1.am.mk Zpz_sc04110.1.g00030.1.am.mkhc Zpz_sc00462.1.g00110.1.es.mkhc Zpz_sc00501.1.g00260.1.am.mk Zpz_sc01783.1.g00090.1.sm.mk Zpz_sc00127.1.g00120.1.sm.mk Zpz_sc00033.1.g00020.1.sm.mkhc Zpz_sc00418.1.g00320.1.sm.mk
Zpz_sc02344.1.g00090.1.sm.mk Zpz_sc00767.1.g00070.1.am.mk Zpz_sc01497.1.g00050.1.sm.mk Zpz_sc02109.1.g00020.1.sm.mkhc Zpz_sc00141.1.g00120.1.am.mk Zpz_sc02272.1.g00060.1.sm.mk Zpz_sc02876.1.g00040.1.sm.mkhc Zpz_sc02447.1.g00090.1.am.mk Zpz_sc02185.1.g00030.1.sm.mkhc Zpz_sc02057.1.g00050.1.sm.mk Zpz_sc00060.1.g00620.1.am.mk Zpz_sc04177.1.g00030.1.am.mkhc Zpz_sc02442.1.g00110.1.sm.mkhc Zpz_sc00024.1.g00020.1.am.mk Zpz_sc00017.1.g01290.1.sm.mk Zpz_sc01156.1.g00140.1.am.mkhc Zpz_sc00790.1.g00100.1.am.mk Zpz_sc01553.1.g00170.1.am.mk Zpz_sc00319.1.g00080.1.am.mk Zpz_sc00336.1.g00250.1.sm.mk Zpz_sc00916.1.g00270.1.sm.mk Zpz_sc00165.1.g00360.1.sm.mk Zpz_sc00375.1.g00030.1.am.mk Zpz_sc00289.1.g00230.1.sm.mkhc Zpz_sc02116.1.g00090.1.sm.mk
Zpz_sc01405.1.g00190.1.sm.mkhc Zpz_sc00065.1.g00230.1.am.mk Zpz_sc00903.1.g00220.1.sm.mkhc Zpz_sc01860.1.g00140.1.am.mk Zpz_sc00032.1.g00170.1.sm.mkhc Zpz_sc00030.1.g00080.1.am.mk Zpz_sc00354.1.g00080.1.am.mk Zpz_sc02696.1.g00040.1.am.mk Zpz_sc00661.1.g00050.1.sm.mk Zpz_sc04246.1.g00020.1.sm.mkhc Zpz_sc01518.1.g00050.1.sm.mkhc Zpz_sc04822.1.g00020.1.sm.mk Zpz_sc03004.1.g00020.1.am.mk Zpz_sc02092.1.g00160.1.am.mk Zpz_sc01445.1.g00190.1.am.mk Zpz_sc01148.1.g00040.1.sm.mkhc Zpz_sc00395.1.g00400.1.sm.mkhc Zpz_sc00060.1.g00670.1.am.mk Zpz_sc00042.1.g00320.1.sm.mk Zpz_sc03152.1.g00010.1.am.mk Zpz_sc03143.1.g00010.1.sm.mk Zpz_sc01612.1.g00140.1.es.mkhc Zpz_sc00095.1.g00340.1.am.mk Zpz_sc01696.1.g00180.1.am.mk Zpz_sc00069.1.g00530.1.am.mk
Zpz_sc01330.1.g00150.1.am.mk Zpz_sc00235.1.g00540.1.am.mkhc Zpz_sc01064.1.g00110.1.sm.mk Zpz_sc00838.1.g00270.1.sm.mkhc Zpz_sc03018.1.g00110.1.sm.mkhc Zpz_sc00615.1.g00200.1.sm.mk Zpz_sc09020.1.g00020.1.am.mk Zpz_sc00385.1.g00320.1.am.mk Zpz_sc02681.1.g00080.1.am.mk Zpz_sc01194.1.g00040.1.am.mk Zpz_sc00366.1.g00250.1.sm.mk Zpz_sc00897.1.g00150.1.sm.mkhc Zpz_sc00944.1.g00050.1.sm.mk Zpz_sc00121.1.g00410.1.sm.mkhc Zpz_sc03443.1.g00050.1.sm.mk Zpz_sc03830.1.g00040.1.sm.mkhc Zpz_sc02052.1.g00040.1.sm.mkhc Zpz_sc01003.1.g00080.1.sm.mkhc Zpz_sc01421.1.g00040.1.sm.mk Zpz_sc01243.1.g00040.1.am.mk Zpz_sc03571.1.g00010.1.sm.mk Zpz_sc00389.1.g00240.1.am.mk Zpz_sc00898.1.g00010.1.sm.mkhc Zpz_sc01397.1.g00080.1.am.mkhc Zpz_sc01354.1.g00140.1.sm.mk
Zpz_sc00580.1.g00300.1.sm.mkhc Zpz_sc07921.1.g00010.1.am.mk Zpz_sc00947.1.g00040.1.am.mk Zpz_sc00565.1.g00240.1.am.mk Zpz_sc00313.1.g00020.1.sm.mkhc Zpz_sc00452.1.g00300.1.sm.mkhc Zpz_sc00121.1.g00430.1.sm.mkhc Zpz_sc00581.1.g00180.1.sm.mkhc Zpz_sc00059.1.g00160.1.es.mkhc Zpz_sc00192.1.g00190.1.sm.mk Zpz_sc02124.1.g00020.1.sm.mkhc Zpz_sc00157.1.g00280.1.sm.mkhc Zpz_sc00854.1.g00260.1.am.mk Zpz_sc02106.1.g00050.1.am.mk Zpz_sc01021.1.g00040.1.am.mk Zpz_sc01089.1.g00010.1.am.mk Zpz_sc01185.1.g00230.1.sm.mk Zpz_sc01534.1.g00060.1.am.mk Zpz_sc00123.1.g00070.1.sm.mk Zpz_sc01763.1.g00110.1.am.mkhc Zpz_sc02118.1.g00110.1.sm.mk Zpz_sc00167.1.g00080.1.sm.mkhc Zpz_sc00278.1.g00150.1.sm.mk Zpz_sc09325.1.g00010.1.am.mk Zpz_sc09837.1.g00010.1.am.mk
Zpz_sc00528.1.g00180.1.sm.mkhc Zpz_sc00589.1.g00120.1.es.mkhc Zpz_sc00420.1.g00090.1.sm.mk Zpz_sc01636.1.g00050.1.sm.mk Zpz_sc01028.1.g00150.1.am.mk Zpz_sc03634.1.g00060.1.sm.mk Zpz_sc00035.1.g00770.1.sm.mk Zpz_sc00361.1.g00360.1.sm.mk Zpz_sc00196.1.g00130.1.sm.mk Zpz_sc00322.1.g00060.1.sm.mk Zpz_sc01245.1.g00240.1.sm.mkhc Zpz_sc00039.1.g00710.1.am.mk Zpz_sc01365.1.g00100.1.sm.mkhc Zpz_sc01560.1.g00020.1.sm.mkhc Zpz_sc01539.1.g00070.1.sm.mkhc Zpz_sc01802.1.g00070.1.am.mkhc Zpz_sc00803.1.g00180.1.sm.mkhc Zpz_sc03906.1.g00010.1.sm.mk Zpz_sc02020.1.g00010.1.sm.mkhc Zpz_sc00181.1.g00290.1.am.mk Zpz_sc01915.1.g00150.1.am.mk Zpz_sc00088.1.g00350.1.am.mk Zpz_sc01386.1.g00040.1.sm.mk Zpz_sc04478.1.g00010.1.sm.mk Zpz_sc01421.1.g00020.1.am.mk
Zpz_sc00135.1.g00210.1.am.mk Zpz_sc02206.1.g00020.1.sm.mk Zpz_sc00804.1.g00120.1.sm.mk Zpz_sc00168.1.g00640.1.sm.mk Zpz_sc02680.1.g00100.1.am.mkhc Zpz_sc00856.1.g00340.1.am.mk Zpz_sc00149.1.g00520.1.sm.mkhc Zpz_sc01619.1.g00130.1.sm.mkhc Zpz_sc03538.1.g00020.1.sm.mk Zpz_sc01796.1.g00130.1.sm.mkhc Zpz_sc00297.1.g00180.1.am.mk Zpz_sc00246.1.g00190.1.am.mkhc Zpz_sc01036.1.g00080.1.sm.mk Zpz_sc00554.1.g00120.1.sm.mkhc Zpz_sc00828.1.g00020.1.sm.mk Zpz_sc00419.1.g00260.1.sm.mk Zpz_sc00794.1.g00080.1.sm.mk Zpz_sc00047.1.g00430.1.sm.mk Zpz_sc01789.1.g00140.1.am.mk Zpz_sc00309.1.g00260.1.sm.mkhc Zpz_sc01525.1.g00100.1.sm.mkhc Zpz_sc01323.1.g00170.1.sm.mk Zpz_sc02257.1.g00090.1.sm.mk Zpz_sc01745.1.g00060.1.am.mk Zpz_sc02894.1.g00090.1.am.mk
Zpz_sc02356.1.g00020.1.am.mk Zpz_sc00526.1.g00150.1.sm.mkhc Zpz_sc00053.1.g00130.1.sm.mkhc Zpz_sc00196.1.g00010.1.sm.mk Zpz_sc03448.1.g00070.1.sm.mkhc Zpz_sc00403.1.g00140.1.sm.mkhc Zpz_sc00266.1.g00380.1.sm.mkhc Zpz_sc01439.1.g00010.1.sm.mkhc Zpz_sc01221.1.g00010.1.sm.mk Zpz_sc00196.1.g00550.1.am.mk Zpz_sc01266.1.g00040.1.sm.mkhc Zpz_sc04634.1.g00010.1.am.mkhc Zpz_sc01516.1.g00240.1.sm.mk Zpz_sc00020.1.g00300.1.sm.mkhc Zpz_sc00711.1.g00100.1.sm.mk Zpz_sc00040.1.g00520.1.am.mk Zpz_sc00002.1.g01790.1.am.mk Zpz_sc04209.1.g00010.1.am.mk Zpz_sc00013.1.g00090.1.am.mkhc Zpz_sc01443.1.g00140.1.sm.mkhc Zpz_sc01816.1.g00050.1.am.mk Zpz_sc00396.1.g00080.1.sm.mk Zpz_sc06220.1.g00010.1.am.mk Zpz_sc02549.1.g00030.1.sm.mk Zpz_sc03445.1.g00040.1.am.mk
Zpz_sc00999.1.g00230.1.sm.mk Zpz_sc00109.1.g00510.1.sm.mk Zpz_sc00879.1.g00110.1.am.mk Zpz_sc03408.1.g00060.1.sm.mk Zpz_sc00279.1.g00440.1.am.mkhc Zpz_sc00392.1.g00200.1.am.mk Zpz_sc00476.1.g00250.1.sm.mk Zpz_sc00460.1.g00180.1.am.mk Zpz_sc00721.1.g00110.1.am.mk Zpz_sc00916.1.g00010.1.am.mk Zpz_sc00001.1.g01870.1.am.mk Zpz_sc00159.1.g00040.1.sm.mk Zpz_sc00532.1.g00400.1.sm.mk Zpz_sc00996.1.g00090.1.am.mk Zpz_sc02688.1.g00080.1.am.mk Zpz_sc01792.1.g00080.1.sm.mk Zpz_sc06180.1.g00020.1.am.mk Zpz_sc00361.1.g00320.1.am.mk Zpz_sc00619.1.g00090.1.am.mk Zpz_sc00027.1.g00420.1.am.mk Zpz_sc00520.1.g00120.1.am.mk Zpz_sc00039.1.g00950.1.am.mkhc Zpz_sc02668.1.g00070.1.am.mk Zpz_sc01717.1.g00110.1.am.mk Zpz_sc04189.1.g00010.1.sm.mk
Zpz_sc02635.1.g00070.1.sm.mkhc Zpz_sc00588.1.g00130.1.am.mk Zpz_sc00160.1.g00140.1.am.mk Zpz_sc00370.1.g00100.1.am.mk Zpz_sc06393.1.g00010.1.sm.mk Zpz_sc01266.1.g00250.1.sm.mk Zpz_sc00604.1.g00120.1.am.mk Zpz_sc00027.1.g00130.1.sm.mk Zpz_sc00155.1.g00200.1.am.mkhc Zpz_sc00321.1.g00020.1.sm.mkhc Zpz_sc02388.1.g00090.1.sm.mk Zpz_sc00804.1.g00040.1.sm.mkhc Zpz_sc01072.1.g00120.1.sm.mkhc Zpz_sc01174.1.g00150.1.sm.mkhc Zpz_sc02092.1.g00120.1.sm.mk Zpz_sc03574.1.g00030.1.am.mk Zpz_sc03590.1.g00060.1.sm.mkhc Zpz_sc03054.1.g00050.1.am.mk Zpz_sc00940.1.g00100.1.sm.mkhc Zpz_sc02550.1.g00010.1.sm.mkhc Zpz_sc01496.1.g00010.1.sm.mk Zpz_sc00403.1.g00020.1.sm.mkhc Zpz_sc01527.1.g00100.1.sm.mkhc Zpz_sc04734.1.g00010.1.sm.mk Zpz_sc00513.1.g00060.1.sm.mk
Zpz_sc01256.1.g00160.1.sm.mkhc Zpz_sc00659.1.g00130.1.sm.mk Zpz_sc00967.1.g00070.1.sm.mk Zpz_sc01115.1.g00240.1.am.mk Zpz_sc00878.1.g00220.1.am.mk Zpz_sc00264.1.g00360.1.sm.mkhc Zpz_sc02400.1.g00090.1.sm.mk Zpz_sc01503.1.g00060.1.am.mk Zpz_sc00307.1.g00020.1.am.mk Zpz_sc00547.1.g00190.1.sm.mk Zpz_sc00992.1.g00180.1.sm.mk Zpz_sc00312.1.g00310.1.am.mk Zpz_sc04195.1.g00030.1.am.mkhc Zpz_sc01733.1.g00070.1.sm.mk Zpz_sc01277.1.g00150.1.sm.mk Zpz_sc00103.1.g00450.1.sm.mkhc Zpz_sc02775.1.g00030.1.sm.mkhc Zpz_sc03228.1.g00060.1.sm.mkhc Zpz_sc00995.1.g00140.1.sm.mk Zpz_sc02197.1.g00100.1.sm.mk Zpz_sc00225.1.g00160.1.sm.mk Zpz_sc01699.1.g00180.1.am.mk Zpz_sc02358.1.g00060.1.sm.mk Zpz_sc01508.1.g00040.1.am.mk Zpz_sc04302.1.g00060.1.am.mk
Zpz_sc01305.1.g00200.1.am.mk Zpz_sc01687.1.g00100.1.sm.mkhc Zpz_sc03341.1.g00040.1.am.mk Zpz_sc02732.1.g00050.1.sm.mk Zpz_sc04971.1.g00010.1.sm.mkhc Zpz_sc00180.1.g00520.1.sm.mk Zpz_sc01650.1.g00070.1.am.mk Zpz_sc03711.1.g00090.1.sm.mk Zpz_sc02589.1.g00060.1.am.mk Zpz_sc03161.1.g00070.1.sm.mk Zpz_sc01979.1.g00110.1.sm.mk Zpz_sc00210.1.g00330.1.am.mk Zpz_sc00124.1.g00390.1.sm.mk Zpz_sc04208.1.g00030.1.sm.mkhc Zpz_sc00746.1.g00030.1.am.mk Zpz_sc02429.1.g00050.1.am.mk Zpz_sc00647.1.g00010.1.sm.mkhc Zpz_sc00072.1.g00530.1.sm.mkhc Zpz_sc00278.1.g00480.1.sm.mkhc Zpz_sc00770.1.g00110.1.sm.mk Zpz_sc00240.1.g00080.1.sm.mk Zpz_sc01069.1.g00120.1.sm.mk Zpz_sc00856.1.g00220.1.am.mk Zpz_sc00079.1.g00160.1.sm.mkhc Zpz_sc02116.1.g00030.1.sm.mk
Zpz_sc00238.1.g00390.1.sm.mkhc Zpz_sc00849.1.g00170.1.sm.mk Zpz_sc02023.1.g00010.1.am.mk Zpz_sc00719.1.g00180.1.am.mk Zpz_sc00660.1.g00220.1.am.mk Zpz_sc03467.1.g00020.1.sm.mkhc Zpz_sc01963.1.g00060.1.sm.mkhc Zpz_sc04650.1.g00020.1.am.mk Zpz_sc00111.1.g00310.1.sm.mk Zpz_sc00382.1.g00430.1.am.mk Zpz_sc00758.1.g00030.1.am.mk Zpz_sc00172.1.g00530.1.sm.mk Zpz_sc00258.1.g00020.1.am.mk Zpz_sc00480.1.g00250.1.sm.mk Zpz_sc01403.1.g00080.1.sm.mkhc Zpz_sc01336.1.g00090.1.am.mk Zpz_sc00244.1.g00260.1.am.mk Zpz_sc03311.1.g00050.1.am.mk Zpz_sc00634.1.g00160.1.sm.mk Zpz_sc00002.1.g00730.1.am.mk Zpz_sc00008.1.g01140.1.am.mk Zpz_sc00001.1.g02970.1.sm.mkhc Zpz_sc01675.1.g00110.1.sm.mkhc Zpz_sc00817.1.g00230.1.sm.mkhc Zpz_sc00960.1.g00130.1.sm.mk
Zpz_sc01697.1.g00090.1.am.mk Zpz_sc02479.1.g00080.1.sm.mkhc Zpz_sc00964.1.g00020.1.sm.mk Zpz_sc00438.1.g00390.1.am.mkhc Zpz_sc00206.1.g00470.1.sm.mkhc Zpz_sc10118.1.g00020.1.am.mk Zpz_sc00675.1.g00050.1.am.mk Zpz_sc00090.1.g00030.1.am.mk Zpz_sc02342.1.g00020.1.sm.mkhc Zpz_sc00054.1.g00320.1.am.mk Zpz_sc00685.1.g00160.1.sm.mk Zpz_sc01029.1.g00040.1.sm.mk Zpz_sc00077.1.g00550.1.am.mk Zpz_sc01101.1.g00130.1.sm.mkhc Zpz_sc00535.1.g00280.1.am.mk Zpz_sc02272.1.g00070.1.am.mk Zpz_sc00598.1.g00250.1.sm.mkhc Zpz_sc01041.1.g00170.1.am.mk Zpz_sc07085.1.g00010.1.am.mk Zpz_sc00273.1.g00140.1.am.mk Zpz_sc06384.1.g00010.1.am.mk Zpz_sc03478.1.g00010.1.am.mk Zpz_sc01610.1.g00250.1.sm.mk Zpz_sc02227.1.g00020.1.sm.mkhc Zpz_sc01453.1.g00040.1.sm.mkhc
Zpz_sc08406.1.g00010.1.sm.mk Zpz_sc00979.1.g00020.1.am.mk Zpz_sc00435.1.g00180.1.am.mk Zpz_sc04902.1.g00010.1.am.mk Zpz_sc00033.1.g00250.1.am.mk Zpz_sc01188.1.g00170.1.am.mk Zpz_sc01071.1.g00040.1.am.mkhc Zpz_sc02398.1.g00050.1.am.mk Zpz_sc00030.1.g00700.1.sm.mk Zpz_sc00071.1.g00140.1.sm.mk Zpz_sc00412.1.g00050.1.am.mk Zpz_sc00361.1.g00200.1.sm.mk Zpz_sc00069.1.g00730.1.am.mk Zpz_sc05449.1.g00020.1.am.mk Zpz_sc00660.1.g00040.1.am.mk Zpz_sc00036.1.g01080.1.am.mkhc Zpz_sc01517.1.g00040.1.sm.mk Zpz_sc01700.1.g00020.1.sm.mk Zpz_sc00106.1.g00180.1.am.mk Zpz_sc04706.1.g00030.1.sm.mkhc Zpz_sc00053.1.g00480.1.sm.mk Zpz_sc00161.1.g00090.1.sm.mk Zpz_sc00209.1.g00280.1.sm.mkhc Zpz_sc02045.1.g00150.1.sm.mk Zpz_sc00699.1.g00140.1.am.mk
Zpz_sc03505.1.g00030.1.am.mk Zpz_sc00062.1.g00410.1.am.mk Zpz_sc00292.1.g00010.1.sm.mk Zpz_sc00390.1.g00110.1.sm.mkhc Zpz_sc00274.1.g00020.1.am.mk Zpz_sc02913.1.g00050.1.sm.mkhc Zpz_sc00579.1.g00340.1.am.mk Zpz_sc03488.1.g00020.1.sm.mk Zpz_sc00459.1.g00360.1.sm.mkhc Zpz_sc02278.1.g00070.1.am.mk Zpz_sc00115.1.g00180.1.am.mk Zpz_sc00475.1.g00350.1.sm.mk Zpz_sc02446.1.g00080.1.sm.mkhc Zpz_sc00008.1.g00800.1.sm.mkhc Zpz_sc00889.1.g00320.1.sm.mk Zpz_sc01189.1.g00020.1.am.mk Zpz_sc00250.1.g00170.1.sm.mk Zpz_sc00090.1.g00510.1.am.mk Zpz_sc00008.1.g01260.1.am.mk Zpz_sc01230.1.g00150.1.sm.mkhc Zpz_sc03920.1.g00060.1.am.mk Zpz_sc02466.1.g00080.1.am.mk Zpz_sc00516.1.g00070.1.sm.mkhc Zpz_sc00279.1.g00270.1.am.mk Zpz_sc02351.1.g00020.1.am.mk
Zpz_sc00281.1.g00060.1.am.mk Zpz_sc00768.1.g00120.1.am.mk Zpz_sc00018.1.g00300.1.am.mk Zpz_sc02442.1.g00040.1.am.mkhc Zpz_sc00025.1.g00470.1.am.mk Zpz_sc00049.1.g00320.1.sm.mk Zpz_sc00753.1.g00020.1.sm.mk Zpz_sc03385.1.g00010.1.am.mk Zpz_sc01413.1.g00010.1.sm.mk Zpz_sc03056.1.g00010.1.am.mk Zpz_sc00539.1.g00010.1.sm.mk Zpz_sc03394.1.g00030.1.am.mk Zpz_sc04517.1.g00040.1.sm.mk Zpz_sc00157.1.g00600.1.am.mk Zpz_sc00449.1.g00120.1.sm.mk Zpz_sc00558.1.g00190.1.am.mk Zpz_sc00793.1.g00100.1.sm.mk Zpz_sc02314.1.g00020.1.sm.mkhc Zpz_sc00830.1.g00120.1.sm.mk Zpz_sc00015.1.g00560.1.sm.mk Zpz_sc03317.1.g00010.1.sm.mk Zpz_sc00313.1.g00130.1.am.mk Zpz_sc00721.1.g00020.1.sm.mk Zpz_sc02868.1.g00020.1.am.mk Zpz_sc01130.1.g00140.1.sm.mk
